One subsystem of EMBL GEMs Pseudoxanthomonas dokdonensis DSM 21858, a genome-scale metabolic model of Pseudoxanthomonas dokdonensis DSM 21858: 26 reactions and 19 genes.
The model file names no subsystems; reactions are grouped by the subsystem or pathway that their identifiers have in BiGG, VMH, KEGG or MetaCyc, so a group may be only a fragment of its pathway.

1. D-alanine-D-alanine dipeptidase, EC 3.4.13.22
   D-Alanyl-D-alanine + H2O → 2 D-Alanine  (cytosol)
   Genes: WP_083487309.1

2. L-alanyl-gamma-glutamate epimerase, EC 5.1.1.20
   L-alanine-D-glutamate ⇌ L-alanine-L-glutamate  (cytosol)
   Genes: WP_057657975.1

3. L-alanyl-gamma-L-glutamate peptidase, EC 3.4.13.18
   L-alanine-L-glutamate + H2O → L-Alanine + L-Glutamate  (cytosol)

4. Murein D,D-endopeptidase (murein4px4px4p) (periplasm)
   H2O + Three disacharide linked murein units (tetrapeptide crosslinked tetrapeptide (A2pm->D-ala) & tetrapeptide corsslinked tetrapeptide (A2pm->D-ala)) (middle of chain) → Three disacharide linked murein units (tetrapeptide crosslinked tetrapeptide (A2pm->D-ala), one uncrosslinked tetrapaptide) (middle of chain)  (periplasm)

5. Murein lytic transglycosylase (murein4px4p4p) (periplasm)
   Three disacharide linked murein units (tetrapeptide crosslinked tetrapeptide (A2pm->D-ala), one uncrosslinked tetrapaptide) (middle of chain) → N-Acetyl-D-glucosamine(anhydrous)N-Acetylmuramyl-tetrapeptide + Two disacharide linked murein units, tetrapeptide corsslinked tetrapeptide (A2pm->D-ala) (middle of chain)  (periplasm)
   Genes: WP_057659395.1 or WP_057659433.1 or WP_057659779.1 or WP_083487594.1

6. GlcNAc-anhMurNAc tetrapeptide transport in via proton symport (periplasm)
   N-Acetyl-D-glucosamine(anhydrous)N-Acetylmuramyl-tetrapeptide [periplasm] + H+ [periplasm] → N-Acetyl-D-glucosamine(anhydrous)N-Acetylmuramyl-tetrapeptide [cytosol] + H+ [cytosol]
   Genes: WP_057656566.1

7. N-Acetyl-D-glucosamine(anhydrous)N-Acetylmuramyl-tetrapeptide amidase
   N-Acetyl-D-glucosamine(anhydrous)N-Acetylmuramyl-tetrapeptide + H2O → L-alanine-D-glutamate-meso-2,6-diaminoheptanedioate-D-alanine + N-Acetyl-D-glucosamine(anhydrous)N-Acetylmuramic acid  (cytosol)
   Genes: WP_057656615.1

8. UDP-N-acetylmuramate:L-alanyl-gamma-D-glutamyl-meso-diaminopimelate-D-alanine ligase
   L-alanine-D-glutamate-meso-2,6-diaminoheptanedioate-D-alanine + ATP + UDP-N-acetylmuramate → ADP + H+ + Phosphate + UDP-N-acetylmuramoyl-L-alanyl-D-gamma-glutamyl-meso-2,6-diaminopimelate-D-alanine  (cytosol)
   Genes: WP_057657932.1

9. UDP-N-acetylmuramoyl-L-alanyl-D-gamma-glutamyl-meso-2,6-diaminopimelate-D-alanine L,D-carboxypeptidase
   H2O + UDP-N-acetylmuramoyl-L-alanyl-D-gamma-glutamyl-meso-2,6-diaminopimelate-D-alanine → D-Alanine + UDP-N-acetylmuramoyl-L-alanyl-D-gamma-glutamyl-meso-2,6-diaminopimelate  (cytosol)

10. N-Acetyl-D-glucosamine(anhydrous)N-Acetylmuramyl beta -1,4-N-acetylglucosaminidase
   N-Acetyl-D-glucosamine(anhydrous)N-Acetylmuramic acid + H2O → N-Acetyl-D-glucosamine + 1,6-anhydrous-N-Acetylmuramate  (cytosol)
   Genes: WP_057657195.1 or WP_083487441.1

11. N-acetylglucosamine kinase, EC 2.7.1.59
   N-Acetyl-D-glucosamine + ATP → N-Acetyl-D-glucosamine 6-phosphate + ADP + H+  (cytosol)

12. 1,6-anhydrous-N-Acetylmuramate kinase
   1,6-anhydrous-N-Acetylmuramate + ATP + H2O → N-acetylmuramate 6-phosphate + ADP + H+  (cytosol)
   Genes: WP_057656564.1

13. N-Acetyl-D-glucosamine(anhydrous)N-Acetylmuramyl-tetrapeptide beta -1,4-N-acetylglucosaminidase
   N-Acetyl-D-glucosamine(anhydrous)N-Acetylmuramyl-tetrapeptide + H2O → N-Acetyl-D-glucosamine + 1,6-anhydrous-N-Acetylmuramyl-tetrapeptide  (cytosol)
   Genes: WP_057657195.1 or WP_083487441.1

14. Anhydrous-N-Acetylmuramyl-tetrapeptide amidase
   1,6-anhydrous-N-Acetylmuramyl-tetrapeptide + H2O → L-alanine-D-glutamate-meso-2,6-diaminoheptanedioate-D-alanine + 1,6-anhydrous-N-Acetylmuramate  (cytosol)
   Genes: WP_057656615.1

15. Murein D,D-endopeptidase (murein4px4p) (periplasm)
   H2O + Two disacharide linked murein units, tetrapeptide corsslinked tetrapeptide (A2pm->D-ala) (middle of chain) → Two linked disacharide tetrapeptide murein units (uncrosslinked, middle of chain)  (periplasm)

16. Murein lytic transglycosylase (murein4p4p) (periplasm)
   Two linked disacharide tetrapeptide murein units (uncrosslinked, middle of chain) → 2 N-Acetyl-D-glucosamine(anhydrous)N-Acetylmuramyl-tetrapeptide  (periplasm)
   Genes: WP_057659395.1 or WP_057659433.1 or WP_057659779.1 or WP_083487594.1

17. Murein L,D-endopeptidase (murein5px3p) (periplasm)
   H2O + Two disacharide linked murein units, pentapeptide corsslinked tripeptide (A2pm->A2pm) (middle of chain) → Two linked disacharide pentapeptide and tripeptide murein units (uncrosslinked, middle of chain)  (periplasm)
   Genes: WP_057656613.1 or WP_057656625.1 or WP_057657233.1 or WP_057657878.1 or WP_057658532.1 or WP_057659968.1

18. Murein lytic transglycosylase (murein4p3p) (periplasm)
   Two linked disacharide tetrapeptide and tripeptide murein units (uncrosslinked, middle of chain) → N-Acetyl-D-glucosamine(anhydrous)N-Acetylmuramyl-tripeptide + N-Acetyl-D-glucosamine(anhydrous)N-Acetylmuramyl-tetrapeptide  (periplasm)
   Genes: WP_057659395.1 or WP_057659433.1 or WP_057659779.1 or WP_083487594.1

19. N-Acetyl-D-glucosamine(anhydrous)N-Acetylmuramyl-tripeptide amidase (periplasm)
   N-Acetyl-D-glucosamine(anhydrous)N-Acetylmuramyl-tripeptide + H2O → L-alanine-D-glutamate-meso-2,6-diaminoheptanedioate + N-Acetyl-D-glucosamine(anhydrous)N-Acetylmuramic acid  (periplasm)
   Genes: WP_057658865.1

20. GlcNAc-anhMurNAc transport in via proton symport (periplasm)
   N-Acetyl-D-glucosamine(anhydrous)N-Acetylmuramic acid [periplasm] + H+ [periplasm] → N-Acetyl-D-glucosamine(anhydrous)N-Acetylmuramic acid [cytosol] + H+ [cytosol]
   Genes: WP_057656566.1

21. GlcNAc-anhMurNAc tripeptide transport in via proton symport (periplasm)
   N-Acetyl-D-glucosamine(anhydrous)N-Acetylmuramyl-tripeptide [periplasm] + H+ [periplasm] → N-Acetyl-D-glucosamine(anhydrous)N-Acetylmuramyl-tripeptide [cytosol] + H+ [cytosol]
   Genes: WP_057656566.1

22. N-Acetyl-D-glucosamine(anhydrous)N-Acetylmuramyl-tripeptide amidase
   N-Acetyl-D-glucosamine(anhydrous)N-Acetylmuramyl-tripeptide + H2O → L-alanine-D-glutamate-meso-2,6-diaminoheptanedioate + N-Acetyl-D-glucosamine(anhydrous)N-Acetylmuramic acid  (cytosol)
   Genes: WP_057656615.1

23. UDP-N-acetylmuramate:L-alanyl-gamma-D-glutamyl-meso-diaminopimelate ligase
   L-alanine-D-glutamate-meso-2,6-diaminoheptanedioate + ATP + UDP-N-acetylmuramate → ADP + H+ + Phosphate + UDP-N-acetylmuramoyl-L-alanyl-D-gamma-glutamyl-meso-2,6-diaminopimelate  (cytosol)
   Genes: WP_057657932.1

24. N-Acetyl-D-glucosamine(anhydrous)N-Acetylmuramyl-tripeptide beta -1,4-N-acetylglucosaminidase
   N-Acetyl-D-glucosamine(anhydrous)N-Acetylmuramyl-tripeptide + H2O → N-Acetyl-D-glucosamine + 1,6-anhydrous-N-Acetylmuramyl-tripeptide  (cytosol)
   Genes: WP_057657195.1 or WP_083487441.1

25. Anhydrous-N-Acetylmuramyl-tripeptide amidase
   1,6-anhydrous-N-Acetylmuramyl-tripeptide + H2O → L-alanine-D-glutamate-meso-2,6-diaminoheptanedioate + 1,6-anhydrous-N-Acetylmuramate  (cytosol)
   Genes: WP_057656615.1

26. Murein lytic transglycosylase (murein3p3p) (periplasm)
   Two linked disacharide tripeptide murein units (uncrosslinked, middle of chain) → 2 N-Acetyl-D-glucosamine(anhydrous)N-Acetylmuramyl-tripeptide  (periplasm)
   Genes: WP_057659395.1 or WP_057659433.1 or WP_057659779.1 or WP_083487594.1

Genes: WP_057656615.1, WP_057658865.1, WP_057657195.1, WP_083487441.1, WP_057656566.1, WP_083487309.1, WP_057657975.1, WP_057656564.1, WP_057656613.1, WP_057656625.1, WP_057657233.1, WP_057657878.1, WP_057658532.1, WP_057659968.1, WP_057659395.1, WP_057659433.1, WP_057659779.1, WP_083487594.1, WP_057657932.1

Subsystem: Murein Recycling